One subsystem of EMBL GEMs Neptuniibacter marinus ATR 1 1, a genome-scale metabolic model of Neptuniibacter marinus ATR 1 1: 19 reactions and 22 genes.
The model file names no subsystems; reactions are grouped by the subsystem or pathway that their identifiers have in BiGG, VMH, KEGG or MetaCyc, so a group may be only a fragment of its pathway.

1. 3-deoxy-D-arabino-heptulosonate 7-phosphate synthetase, EC 2.5.1.54
   D-Erythrose 4-phosphate + H2O + Phosphoenolpyruvate → 2-Dehydro-3-deoxy-D-arabino-heptonate 7-phosphate + Phosphate  (cytosol)
   Genes: WP_067866382.1 or WP_067869553.1

2. 3-dehydroquinate synthase, EC 4.2.3.4
   2-Dehydro-3-deoxy-D-arabino-heptonate 7-phosphate → 3-Dehydroquinate + Phosphate  (cytosol)
   Genes: WP_067862648.1

3. 3-dehydroquinate dehydratase, irreversible, EC 4.2.1.10
   3-Dehydroquinate → 3-Dehydroshikimate + H2O  (cytosol)
   Genes: WP_067862112.1

4. Shikimate dehydrogenase, EC 1.1.1.282
   3-Dehydroshikimate + H+ + NADPH ⇌ NADP+ + Shikimate  (cytosol)
   Genes: WP_067868564.1

5. Shikimate kinase, EC 2.7.1.71
   ATP + Shikimate → ADP + H+ + Shikimate 5-phosphate  (cytosol)
   Genes: WP_075107889.1

6. 3-phosphoshikimate 1-carboxyvinyltransferase, EC 2.5.1.19
   Phosphoenolpyruvate + Shikimate 5-phosphate ⇌ 5-O-(1-Carboxyvinyl)-3-phosphoshikimate + Phosphate  (cytosol)
   Genes: WP_067867786.1

7. Chorismate synthase, EC 4.2.3.5
   5-O-(1-Carboxyvinyl)-3-phosphoshikimate → Chorismate + Phosphate  (cytosol)
   Genes: WP_067863948.1

8. Anthranilate synthase, EC 4.1.3.27
   Chorismate + L-Glutamine → Anthranilate + L-Glutamate + H+ + Pyruvate  (cytosol)
   Genes: WP_067865273.1 and WP_067865319.1

9. Anthranilate phosphoribosyltransferase, EC 2.4.2.18
   Anthranilate + 5-Phospho-alpha-D-ribose 1-diphosphate → Diphosphate + N-(5-Phospho-D-ribosyl)anthranilate  (cytosol)
   Genes: WP_067865322.1 or WP_067868330.1

10. Phosphoribosylanthranilate isomerase (irreversible), EC 5.3.1.24
   N-(5-Phospho-D-ribosyl)anthranilate → 1-(2-Carboxyphenylamino)-1-deoxy-D-ribulose 5-phosphate  (cytosol)
   Genes: WP_067864150.1

11. Indole-3-glycerol-phosphate synthase, EC 4.1.1.48
   1-(2-Carboxyphenylamino)-1-deoxy-D-ribulose 5-phosphate + H+ → C'-(3-Indolyl)-glycerol 3-phosphate + CO2 + H2O  (cytosol)
   Genes: WP_067865325.1

12. Tryptophan synthase (indoleglycerol phosphate), EC 4.2.1.20
   C'-(3-Indolyl)-glycerol 3-phosphate + L-Serine → Glyceraldehyde 3-phosphate + H2O + L-Tryptophan  (cytosol)
   Genes: WP_067864012.1 and WP_067864015.1

13. Tryptophan synthase (indoleglycerol phosphate), EC 4.2.1.20
   C'-(3-Indolyl)-glycerol 3-phosphate → Glyceraldehyde 3-phosphate + Indole  (cytosol)
   Genes: WP_067864015.1

14. Tryptophan synthase (indole), EC 4.2.1.20
   Indole + L-Serine → H2O + L-Tryptophan  (cytosol)
   Genes: WP_067864012.1 or WP_067864440.1

15. Phenylalanine transaminase, EC 2.6.1.9
   2-Oxoglutarate + L-Phenylalanine ⇌ L-Glutamate + Phenylpyruvate  (cytosol)
   Genes: WP_067861999.1 or WP_067862249.1 or WP_067867783.1

16. Tyrosine transaminase, EC 2.6.1.1, 2.6.1.5, 2.6.1.57
   2-Oxoglutarate + L-Tyrosine ⇌ 3-(4-Hydroxyphenyl)pyruvate + L-Glutamate  (cytosol)
   Genes: WP_067861999.1 or WP_067862249.1 or WP_067867783.1

17. Chorismate mutase, EC 5.4.99.5
   Chorismate → Prephenate  (cytosol)
   Genes: WP_067867780.1

18. Prephenate dehydrogenase, EC 1.3.1.12
   NAD+ + Prephenate → 3-(4-Hydroxyphenyl)pyruvate + CO2 + NADH  (cytosol)
   Genes: WP_067867786.1

19. Prephenate dehydratase, EC 4.2.1.91
   H+ + Prephenate → CO2 + H2O + Phenylpyruvate  (cytosol)
   Genes: WP_067867038.1 or WP_067867780.1

Subsystem: Tyrosine, Tryptophan, and Phenylalanine Metabolism